Glycogen biosynthesis in Caldicellulosiruptor owensensis OL

Class: Glycan biosynthesis. Proteins placed by automatic annotation (unreviewed entries).

Member: glucose-1-phosphate adenylyltransferase (EC 2.7.7.27). Genes: glgC (Calow_0412, E4Q3W3)
  alpha-D-glucose 1-phosphate + ATP + H(+) = ADP-alpha-D-glucose + diphosphate [RHEA:12120]
Member: starch synthase (EC 2.4.1.21). Genes: glgA (Calow_0410, E4Q3W1)
  [(1->4)-alpha-D-glucosyl](n) + ADP-alpha-D-glucose = [(1->4)-alpha-D-glucosyl](n+1) + ADP + H(+) [RHEA:18189]
Other members. Genes: glgB (Calow_0413, E4Q3W4)
